L-threonine degradation via propanoate pathway in Lacicoccus qingdaonensis

Class: Amino-acid degradation. Proteins placed by automatic annotation (unreviewed entries).

Sub-pathway: propanoate from L-threonine
Step 1 of 4: threonine ammonia-lyase (EC 4.3.1.19). Genes: SAMN05216216_10144 (A0A1G9A0H7)
  L-threonine = 2-oxobutanoate + NH4(+) [RHEA:22108]
